Organism: Cucumis sativus
Source: MapMan bin assignment (MapMan store resource 536)

Genes assigned to this bin (1):
- csav3_3g012860

MapMan bin: Cell division > meiotic recombination > DNA strand exchange > recombinase (DMC1)
Identifier: 13.3.4.1
Parent bin: Cell division > meiotic recombination > DNA strand exchange
